One subsystem of AGORA2 Virgibacillus massiliensis MGYG HGUT 01470, a genome-scale metabolic model of Virgibacillus massiliensis MGYG HGUT 01470, version 2.01: 5 reactions and 5 genes.

1. Dimethylallyltranstransferase, EC 2.5.1.1
   Dimethylallyl diphosphate + Isopentenyl diphosphate => Geranyl diphosphate + Diphosphate  (cytosol)
   Genes: unknown genes and Virgibacillus_massiliensis_MGYG_HGUT_01470__.RAST.CDS.2009

2. Geranyltranstransferase, EC 2.5.1.10
   Geranyl diphosphate + Isopentenyl diphosphate => Farnesyl diphosphate + Diphosphate  (cytosol)
   Genes: unknown genes and Virgibacillus_massiliensis_MGYG_HGUT_01470__.RAST.CDS.2009

3. Farnesyltranstransferase, EC 2.5.1.29
   Farnesyl diphosphate + Isopentenyl diphosphate => 2-trans,6-trans,10-trans-geranylgeranyl diphosphate(3-) + Diphosphate  (cytosol)
   Genes: Virgibacillus_massiliensis_MGYG_HGUT_01470__.RAST.CDS.2109 or Virgibacillus_massiliensis_MGYG_HGUT_01470__.RAST.CDS.2107

4. Farnesyltranstransferase (Trans, Trans, Cis-Geranylgeranyl Diphosphate-Generating), EC 2.5.1.-
   Farnesyl diphosphate + Isopentenyl diphosphate => Diphosphate + trans,trans,cis-Geranylgeranyl diphosphate  (cytosol)
   Genes: Virgibacillus_massiliensis_MGYG_HGUT_01470__.RAST.CDS.3511 or Virgibacillus_massiliensis_MGYG_HGUT_01470__.RAST.CDS.2402

5. (R)-Mevalonate:NADP+ Oxidoreductase (Coa Acylating), EC 1.1.1.34
   CoA + (R)-mevalonate + 2 NADP+ <=> 2 H+ + Hydroxymethylglutaryl-CoA + 2 NADPH  (cytosol)

Subsystem: Cholesterol metabolism